Organism: Homo sapiens
Evidence: text mining, prediction, high-throughput screens or automatic expansion of pathway diagrams; not curated as such by hand

Text-mined or predicted regulation:
- BHLHE40 (Class E basic helix-loop-helix protein 40) induces transcription of [this gene product] [ExTRI; PMID 10737769]
- BHLHE41 (Class E basic helix-loop-helix protein 41) induces transcription of [this gene product] [ExTRI; PMID 12657651]
- SP1 (Transcription factor Sp1) induces transcription of [this gene product] [ENCODE-proximal, ExTRI; PMID 12657651]
- Transcription factors without a cited paper, each regulates transcription of [this gene product]: IRF3, SIX5 [ReMap, DoRothEA confidence D]; RAD21 [ENCODE-proximal]

Target: CENPX
Identifier: A8MT69
Protein name: Centromere protein X